L-glutamate biosynthesis IV

Organism: Zea mays CML322
Source: MaizeGDB_E2P2_CML322 E2P2 pathway table (computationally predicted pathway/genome database)

Identifier: GLUGLNSYN-PWY
Synonyms: L-glutamate biosynthesis from L-glutamine
Pathway class: L-glutamate Biosynthesis
Part of: ammonia assimilation cycle I
Linked pathways: L-glutamine -> L-glutamine biosynthesis I
Evidence in the reference record: author statement, computational

Summary (from the reference record of this pathway):
Glutamate synthase (glutamine-oxoglutarate aminotransferase, GOGAT) is an important enzyme involved in ammonia (nitrogen) assimilation. Arabidopsis, like many other plants, has both NADH-dependent and Ferredoxin-dependent GOGAT (Fd-GOGAT). The ferredoxin-dependent GOGAT is the predominant form found in Arabidopsis (glutamate biosynthesis V).

Steps:
1. L-glutamine + 2-oxoglutarate + NADH + H+ => 2 L-glutamate + NAD+ (EC 1.4.1.14; GLUTAMATE-SYNTHASE-NADH-RXN)
   enzyme: glutamate synthase (NADH), encoded by Zm00025ab072310, Zm00025ab162420, Zm00025ab186380, Zm00025ab290330, Zm00025ab306290, Zm00025ab332410, Zm00025ab332420, Zm00025ab374280, Zm00025ab403700, Zm00025ab411730

Genes (10): Zm00025ab072310, Zm00025ab162420, Zm00025ab186380, Zm00025ab290330, Zm00025ab306290, Zm00025ab332410, Zm00025ab332420, Zm00025ab374280, Zm00025ab403700, Zm00025ab411730
